# Selenocompound metabolism - Dickeya chrysanthemi
KEGG pathway dze00450
Organism: Dickeya chrysanthemi (Prokaryotes > Bacteria > Enterobacteria > Dickeya)
Derived from the reference map by orthology, which does not show that the pathway is active here.
Only part of this genome's gene assignments is listed here.
Class: Metabolism > Metabolism of other amino acids

## Reactions
* Selenate => Adenylyl selenate. ATP + Selenate <=> Diphosphate + Adenylyl selenate (R04929, EC 2.7.7.4). Catalysed by sulfate adenylyltransferase subunit 1: Dd1591_0832.
* L-Selenocysteine => L-Selenocystathionine. O-Phosphorylhomoserine + L-Selenocysteine <=> L-Selenocystathionine + Orthophosphate (R04944, EC 2.5.1.48). Catalysed by cystathionine gamma-synthase: Dd1591_0120.
* L-Selenocystathionine => Selenohomocysteine. L-Selenocystathionine + H2O <=> Selenohomocysteine + Ammonia + Pyruvate (R04941, EC 4.4.1.13). Catalysed by cysteine-S-conjugate beta-lyase: Dd1591_3762.
* Selenohomocysteine => L-Selenomethionine. Selenohomocysteine + 5-Methyltetrahydropteroyltri-L-glutamate <=> L-Selenomethionine + Tetrahydropteroyltri-L-glutamate (R09365, EC 2.1.1.13, 2.1.1.14). Catalysed by 5-methyltetrahydrofolate--homocysteine methyltransferase: Dd1591_0369; 5-methyltetrahydropteroyltriglutamate--homocysteine methyltransferase: Dd1591_1862, Dd1591_3115, Dd1591_3934.
* L-Selenomethionine => Selenomethionyl-tRNA(Met). ATP + L-Selenomethionine + tRNA(Met) <=> AMP + Diphosphate + Selenomethionyl-tRNA(Met) (R04773, EC 6.1.1.10). Catalysed by methionyl-tRNA synthetase: Dd1591_2873, Dd1591_3666.
* L-Selenocysteine => L-Selenocystathionine. O-Succinyl-L-homoserine + L-Selenocysteine <=> L-Selenocystathionine + Succinate (R04946, EC 2.5.1.48). Catalysed by cystathionine gamma-synthase: Dd1591_0120.
